Amino Acid Metabolism in Streptomyces albidoflavus NRRL B 1271
Subsystem of EMBL GEMs Streptomyces albidoflavus NRRL B 1271, a genome-scale metabolic model of Streptomyces albidoflavus NRRL B 1271. It holds 4 reactions and 6 genes.
The model file names no subsystems; reactions are grouped by the subsystem or pathway that their identifiers have in BiGG, VMH, KEGG or MetaCyc, so a group may be only a fragment of its pathway.

- L-Alanine + H2O + Nicotinamide adenine dinucleotide → H+ + Nicotinamide adenine dinucleotide - reduced + Ammonium + Pyruvate in the cytosol. L-alanine dehydrogenase (EC 1.4.1.1), encoded by ald [WP_003947334_1].
- Glyceraldehyde 3-phosphate + L-Glutamine + Alpha-D-Ribose 5-phosphate → L-Glutamate + H+ + 3 H2O + Phosphate + Pyridoxal 5'-phosphate in the cytosol. Pyridoxal-5-phosphate synthase, encoded by pdxS [WP_003947064_1] and pdxT [WP_010636570_1].
- N2-Acetyl-L-ornithine + L-Glutamate ⇌ N-Acetyl-L-glutamate + Ornithine in the cytosol. Ornithine transacetylase (EC 2.3.1.35), encoded by WP_008412508.1 or WP_030304776.1.
- L-Glutamate 5-semialdehyde + H2O + Nicotinamide adenine dinucleotide → L-Glutamate + 2 H+ + Nicotinamide adenine dinucleotide - reduced in the cytosol. PUTA3 (EC 1.2.1.88), encoded by paaN [WP_003950199_1].